Glycerophospholipid metabolism in Mogibacterium kristiansenii

Class: Membrane lipid metabolism. Proteins placed by automatic annotation (unreviewed entries).

Member: glycerol-3-phosphate dehydrogenase [NAD(P)(+)] (EC 1.1.1.94); glycerol-3-phosphate dehydrogenase (NAD(+)) (EC 1.1.1.8). Genes: gpsA (FYJ65_08400, A0A6N7XK37)
  sn-glycerol 3-phosphate + NAD(+) = dihydroxyacetone phosphate + NADH + H(+) [RHEA:11092]
  sn-glycerol 3-phosphate + NADP(+) = dihydroxyacetone phosphate + NADPH + H(+) [RHEA:11096]
